D-Glutamine and D-glutamate metabolism in Flavobacterium frigidarium
Subsystem of Flavobacterium_frigidarium_S25_bc21_testmultiplegenomes (TheMEMOLab/SalmonMicrobialGenomeAtlas_SMGA), a genome-scale metabolic model of Flavobacterium frigidarium. It holds 3 reactions and 3 genes.
The model file names no subsystems; reactions are grouped by the subsystem or pathway that their identifiers have in BiGG, VMH, KEGG or MetaCyc, so a group may be only a fragment of its pathway.

- L-Glutamate ⇌ D-Glutamate in the cytosol. glutamate racemase (EC 5.1.1.3), encoded by Flavobacterium_frigidarium_S25_bc21__testmultiplegenomes.RAST.CDS.2178.
- ATP + D-Glutamate + UDP-N-acetylmuramoyl-L-alanine → H+ + ADP + Phosphate + UDP-N-acetylmuramoyl-L-alanyl-D-glutamate in the cytosol. UDP N acetylmuramoyl L alanine D glutamate ligaseADP forming (EC 6.3.2.9), encoded by Flavobacterium_frigidarium_S25_bc21__testmultiplegenomes.RAST.CDS.2292.
- ATP + L-Alanine + UDP-N-acetylmuramate → H+ + ADP + Phosphate + UDP-N-acetylmuramoyl-L-alanine in the cytosol. UDP N acetylmuramate L alanine ligase ADP forming (EC 6.3.2.8), encoded by Flavobacterium_frigidarium_S25_bc21__testmultiplegenomes.RAST.CDS.2295.

Genes: Flavobacterium_frigidarium_S25_bc21__testmultiplegenomes.RAST.CDS.2178, Flavobacterium_frigidarium_S25_bc21__testmultiplegenomes.RAST.CDS.2292, Flavobacterium_frigidarium_S25_bc21__testmultiplegenomes.RAST.CDS.2295